Virion - Herpesvirus - Mustela lutreola (European mink)
KEGG pathway mlk03266
Organism: Mustela lutreola (European mink) (Eukaryotes > Animals > Mammals > Carnivora)
The steps and any description are KEGG's general ones. This genome's genes are matched to them by orthology.
Class: Genetic Information Processing > Information processing in viruses

[Genes]
* IDE (131828650): insulysin [K01408; EC 3.4.24.56]
* TNFRSF14 (131809335): tumor necrosis factor receptor superfamily member 14 [K05152]
* NECTIN1 (131837191): nectin-1 [K06081]
* ITGA5 (131838659): integrin alpha-5 isoform X1 [K06484]
* ITGB3 (131816001): integrin beta-3 [K06493]
* NECTIN2 (131818104): nectin-2 isoform X1 [K06531]
* IGF2R (131833399): cation-independent mannose-6-phosphate receptor [K06564]
* 131819121: paired immunoglobulin-like type 2 receptor [K15411]
* PILRA (131820045): paired immunoglobulin-like type 2 receptor [K15411]
